One subsystem of EMBL GEMs Streptomyces griseochromogenes ATCC 14511, a genome-scale metabolic model of Streptomyces griseochromogenes ATCC 14511: 3 reactions and 5 genes.
The model file names no subsystems; reactions are grouped by the subsystem or pathway that their identifiers have in BiGG, VMH, KEGG or MetaCyc, so a group may be only a fragment of its pathway.

1. 3 4 dihydroxyphenylacetate 2 3 dioxygenase, EC 1.13.11.15
   O2 + 3-4-Dihydroxyphenylacetate → H+ + 2-Hydroxy-5-carboxymethylmuconate-Semialdehyde  (cytosol)
   Genes: WP_079146678.1

2. 4 carboxy 2 hydroxymuconate 6 semialdehyde dehydrogenase, EC 1.2.1.60
   H2O + NAD+ + 2-Hydroxy-5-carboxymethylmuconate-Semialdehyde → 2 H+ + NADH + 5-Carboxymethyl-2-hydroxymuconate  (cytosol)
   Genes: WP_067308269.1 or WP_067310549.1

3. 5 carboxy 2 oxohept 3 enedioate decarboxylation
   H+ + 5-Carboxy-2-oxohept-3-enedioate → CO2 + 2-Hydroxyhepta-2-4-dienedioate  (cytosol)
   Genes: WP_067301233.1 or WP_067301996.1

Subsystem: 4 hydroxyphenylacetate catabolism